Target: Ttyh2
Organism: Mus musculus (translated from human by orthology)
Identifier: Q3TH73
Protein name: Protein tweety homolog 2

Regulation collected from pathway and interaction resources:
1. Nedd4l inhibits Ttyh2 [SIGNOR, Wang; PMID 18577513]
2. Binding partners, no direction known: Ikbkg [InnateDB, Lit-BM-17; PMID 20098747]